Organism: Methanomicrobium antiquum DSM 21220, genome GCF_029633915.1 (Euryarchaeota); 15 of 20 orthologous groups of one pathway present.

- PurF, Glutamine phosphoribosylpyrophosphate amidotransferase (COG0034; EC 2.4.2.14): L1994_RS00415 (WP_278099732.1, 478 aa)
- PurD, Phosphoribosylamine-glycine ligase (COG0151; EC 6.3.4.13): L1994_RS06225 (WP_278098600.1, 430 aa)
- PurN, Folate-dependent phosphoribosylglycinamide formyltransferase (COG0299; EC 2.1.2.2): L1994_RS04070 (WP_278100410.1, 201 aa)
- PurL1, Phosphoribosylformylglycinamidine (FGAM) synthase, synthetase domain (COG0046; EC 6.3.5.3): L1994_RS08520 (WP_278099023.1, 696 aa)
- PurL2, Phosphoribosylformylglycinamidine (FGAM) synthase, glutamine amidotransferase domain (COG0047; EC 6.3.5.3): L1994_RS07995 (WP_278098920.1, 231 aa)
- PurS, Phosphoribosylformylglycinamidine (FGAM) synthase, PurS subunit (COG1828; EC 6.3.5.3): L1994_RS08000 (WP_278098921.1, 80 aa)
- PurM, Phosphoribosylaminoimidazole (AIR) synthetase (COG0150; EC 6.3.3.1): L1994_RS00380 (WP_278099726.1, 342 aa)
- PurE, Phosphoribosylcarboxyaminoimidazole (NCAIR) mutase (COG0041; EC 5.4.99.18): L1994_RS09330 (WP_278099170.1, 131 aa)
- PurC, Phosphoribosylaminoimidazole-succinocarboxamide (SAICAR) synthase (COG0152; EC 6.3.2.6): L1994_RS04145 (WP_278100425.1, 232 aa), L1994_RS08005 (WP_278098922.1, 241 aa)
- PurB, Adenylosuccinate lyase (COG0015; EC 4.3.2.2): L1994_RS06725 (WP_278098691.1, 446 aa)
- PurH, Phosphoribosylaminoimidazolecarboxamide formyltransferase (AICAR transformylase) (COG0138; EC 2.1.2.3): L1994_RS08210 (WP_278098963.1, 495 aa)
- PurA, Adenylosuccinate synthase (COG0104; EC 6.3.4.4): L1994_RS11145 (WP_278099513.1, 333 aa)
- GuaB, IMP dehydrogenase/GMP reductase (COG0516; EC 1.1.1.205): L1994_RS01850 (WP_278100001.1, 487 aa)
- GuaA1, GMP synthase, glutamine amidotransferase domain (COG0518; EC 6.3.5.2): L1994_RS05530 (WP_278100683.1, 207 aa), L1994_RS08150 (WP_278098951.1, 186 aa)
- GuaA2, GMP synthase, PP-ATPase domain/subunit (COG0519; EC 6.3.5.2): L1994_RS01570 (WP_278099948.1, 305 aa)
Not found in this genome: PurT (COG0027), PurU (COG0788), PurK (COG0026), PurP (COG1759), PurO (COG3363)

Pathway or system: Purine biosynthesis.
